1-deoxy-D-xylulose 5-phosphate biosynthesis in Seonamhaeicola maritimus

Class: Metabolic intermediate biosynthesis. Proteins placed by automatic annotation (unreviewed entries).

Sub-pathway: 1-deoxy-D-xylulose 5-phosphate from D-glyceraldehyde 3-phosphate and pyruvate
Step 1 of 1: 1-deoxy-D-xylulose-5-phosphate synthase (EC 2.2.1.7). Genes: dxs (FUA22_12685, A0A5C7GIL2)
  D-glyceraldehyde 3-phosphate + pyruvate + H(+) = 1-deoxy-D-xylulose 5-phosphate + CO2 [RHEA:12605]
